USP19: predicted functional interactions
Reactome functional interaction network. Organism: Homo sapiens.

- USP19 has a predicted functional interaction (classifier score) with ECEL1 (0.91), FAF2 (0.89), HSP90AA1 (0.89), HSP90AB1 (0.89), HSPA1A (0.89), HSPA8 (0.89), QRICH1 (0.91), SEL1L (0.89), USP7 (0.89).